S-adenosylmethioninamine biosynthesis in Microstroma glucosiphilum

Class: Amine and polyamine biosynthesis. Proteins placed by automatic annotation (unreviewed entries).

Other members. Genes: BCV69DRAFT_243233 (A0A316UFM7)
